Pantothenate and CoA biosynthesis - Stomatobaculum sp. F0698
KEGG pathway stom00770
Organism: Stomatobaculum sp. F0698 (Prokaryotes > Bacteria > Clostridia > Stomatobaculum)
Derived from the reference map by orthology, which does not show that the pathway is active here.
Class: Metabolism > Metabolism of cofactors and vitamins

Coenzyme A biosynthesis, pantothenate => CoA (module M00120, partly present):
(1) Pantothenate => D-4'-Phosphopantothenate. ATP + Pantothenate <=> ADP + D-4'-Phosphopantothenate (R03018, EC 2.7.1.33). Catalysed by type III pantothenate kinase: QU660_02055.
(2) D-4'-Phosphopantothenate => (R)-4'-Phosphopantothenoyl-L-cysteine. Reaction R04230 or R04231. No gene is listed for this step.
(3) (R)-4'-Phosphopantothenoyl-L-cysteine => Pantetheine 4'-phosphate. Reaction R03269. No gene is listed for this step.
(4) Pantetheine 4'-phosphate <=> Dephospho-CoA. ATP + Pantetheine 4'-phosphate <=> Diphosphate + Dephospho-CoA (R03035, EC 2.7.7.3). Catalysed by pantetheine-phosphate adenylyltransferase: coaD (QU660_04660).
(5) Dephospho-CoA => CoA. ATP + Dephospho-CoA <=> ADP + CoA (R00130, EC 2.7.1.24). Catalysed by dephospho-CoA kinase: coaE (QU660_04190).

Further reactions:
  2-Dehydropantoate <=> (R)-Pantoate. (R)-Pantoate + NADP+ <=> 2-Dehydropantoate + NADPH + H+ (R02472, EC 1.1.1.169). Catalysed by 2-dehydropantoate 2-reductase: QU660_02855.
  3-Aminopropanal => beta-Alanine. 3-Aminopropanal + NAD+ + H2O <=> beta-Alanine + NADH + H+ (R00904, EC 1.2.1.3). Catalysed by aldehyde dehydrogenase (NAD+): QU660_03185.
  CoA + Apo-[acyl-carrier protein] => Acyl-carrier protein + Adenosine 3',5'-bisphosphate. CoA + Apo-[acyl-carrier protein] <=> Adenosine 3',5'-bisphosphate + Acyl-carrier protein (R01625, EC 2.7.8.7). Catalysed by holo-[acyl-carrier protein] synthase: acpS (QU660_05480).
  Pyruvate => (S)-2-Acetolactate. (S)-2-Acetolactate + CO2 <=> 2 Pyruvate (R00226, EC 2.2.1.6). Catalysed by acetolactate synthase I/II/III large subunit: QU660_01445, ilvB (QU660_07375), ilvB (QU660_09620); acetolactate synthase I/III small subunit: ilvN (QU660_05055), ilvN (QU660_09615).
  (S)-2-Acetolactate => (R)-2,3-Dihydroxy-3-methylbutanoate. (R)-2,3-Dihydroxy-3-methylbutanoate + NADP+ <=> (S)-2-Acetolactate + NADPH + H+ (R04439, EC 1.1.1.86). Catalysed by ketol-acid reductoisomerase: ilvC (QU660_05050).
  (R)-2,3-Dihydroxy-3-methylbutanoate => 3-Methyl-2-oxobutanoic acid. (R)-2,3-Dihydroxy-3-methylbutanoate <=> 3-Methyl-2-oxobutanoic acid + H2O (R04441, EC 4.2.1.9). Catalysed by dihydroxy-acid dehydratase: ilvD (QU660_07380).
  Pantetheine => Pantetheine 4'-phosphate. ATP + Pantetheine <=> ADP + Pantetheine 4'-phosphate (R02971, EC 2.7.1.33). Catalysed by type III pantothenate kinase: QU660_02055.
  N-((R)-Pantothenoyl)-L-cysteine => (R)-4'-Phosphopantothenoyl-L-cysteine. ATP + N-((R)-Pantothenoyl)-L-cysteine <=> ADP + (R)-4'-Phosphopantothenoyl-L-cysteine (R04391, EC 2.7.1.33). Catalysed by type III pantothenate kinase: QU660_02055.
